Protein homeostasis > ubiquitin-proteasome system > ubiquitin-fold protein conjugation > ubiquitin conjugation (ubiquitylation) > polyubiquitination > ligating E3 protein (RGLG)
Magnolia biondii, MapMan bin assignment (PLAZA 5.0)

Identifier: 19.2.2.1.5.2
Parent bin: Protein homeostasis > ubiquitin-proteasome system > ubiquitin-fold protein conjugation > ubiquitin conjugation (ubiquitylation) > polyubiquitination

Genes assigned to this bin (7):
- MBI14_g33672_MAGBIO
- MBI18_g12048_MAGBIO
- MBI06_g32177_MAGBIO
- MBI10_g42237_MAGBIO
- MBI18_g33391_MAGBIO
- MBI18_g37679_MAGBIO
- MBI18_g24157_MAGBIO
